Arginine and proline metabolism in Fusobacterium varium ATCC 27725
Subsystem of AGORA2 Fusobacterium varium ATCC 27725, a genome-scale metabolic model of Fusobacterium varium ATCC 27725, version 2.01. It holds 15 reactions and 23 genes.

1. amidase (AMID), EC 3.5.1.4
   4-Guanidinobutanamide + H2O => 4-Guanidinobutanoate + Ammonium  (cytosol)
   Genes: 469618.3.peg.1393

2. amidase (AMID2), EC 3.5.1.4
   H2O + 2-Phenylacetamide => Ammonium + phenylacetate  (cytosol)
   Genes: 469618.3.peg.1393

3. amidase (AMID4), EC 3.5.1.4
   Acetamide + H2O => Acetate + Ammonium  (cytosol)
   Genes: 469618.3.peg.1393

4. amidase (AMID5), EC 3.5.1.4
   Acrylamide + H2O => acrylate + Ammonium  (cytosol)
   Genes: 469618.3.peg.1393

5. Arginine deiminase (ARGDA), EC 3.5.3.6
   L-arginine + H2O => L-citrulline + Ammonium  (cytosol)

6. arginine decarboxylase (ARGDC), EC 4.1.1.19
   L-arginine + H+ => agmatinium(2+) + CO2  (cytosol)
   Genes: 469618.3.peg.1468 or 469618.3.peg.253

7. Carbamate kinase (CBMK)
   ATP + CO2 + Ammonium => ADP + Carbamoyl phosphate + 2 H+  (cytosol)

8. L-Erythro-4-Hydroxyglutamate:2-Oxoglutarate Aminotransferase (EHGLAT), EC 2.6.1.1
   2-Oxoglutarate + erythro-4-hydroxy-L-glutamate(1-) => 4-hydroxy-2-oxoglutarate(2-) + L-glutamate  (cytosol)
   Genes: 469618.3.peg.1182 or 469618.3.peg.1220 or 469618.3.peg.1751 or 469618.3.peg.2178 or 469618.3.peg.2218 or 469618.3.peg.265 or 469618.3.peg.2651 or 469618.3.peg.3032 or 469618.3.peg.593 or 469618.3.peg.836

9. 2-dehydro-3-deoxy-phosphogluconate aldolase (DDPGA), EC 4.1.2.14
   4-hydroxy-2-oxoglutarate(2-) <=> glyoxylate + Pyruvate  (cytosol)
   Genes: 469618.3.peg.2144 or 469618.3.peg.641 or 469618.3.peg.716

10. glutamate 5-kinase (GLU5K), EC 2.7.2.11
   ATP + L-glutamate => ADP + L-Glutamate 5-phosphate  (cytosol)
   Genes: 469618.3.2080.peg

11. ornithine transacetylase (ORNTAC), EC 2.3.1.35
   N(2)-acetyl-L-ornithine + L-glutamate <=> N-acetyl-L-glutamate(2-) + Ornithine  (cytosol)
   Genes: 469618.3.1030.peg or 469618.3.1985.peg

12. ornithine transaminase (ORNTA), EC 2.6.1.13
   2-Oxoglutarate + Ornithine => L-Glutamate 5-semialdehyde + L-glutamate  (cytosol)

13. methylthioadenosine nucleosidase (MTAN), EC 3.2.2.16
   5-Methylthioadenosine + H2O => 5-Methylthio-D-ribose + Adenine  (cytosol)
   Genes: 469618.3.peg.144 or 469618.3.peg.1537 or 469618.3.peg.2484

14. L-ProlineNADP+ 5-oxidoreductase (P5CRyr), EC 1.5.1.2
   NADP+ + L-proline <=> 1-Pyrroline-5-carboxylate + 2 H+ + NADPH  (cytosol)
   Genes: 469618.3.peg.1898

15. L-ProlineNAD+ 5-Oxidoreductase (PRO1x), EC 1.5.1.2, 1.5.99.8
   NAD+ + L-proline => 1-Pyrroline-5-carboxylate + 2 H+ + NADH  (cytosol)
   Genes: 469618.3.peg.1898

Genes: 469618.3.peg.1393, 469618.3.peg.1468, 469618.3.peg.253, 469618.3.peg.2144, 469618.3.peg.641, 469618.3.peg.716, 469618.3.peg.1182, 469618.3.peg.1220, 469618.3.peg.1751, 469618.3.peg.2178, 469618.3.peg.2218, 469618.3.peg.265, 469618.3.peg.2651, 469618.3.peg.3032, 469618.3.peg.593, 469618.3.peg.836, 469618.3.2080.peg, 469618.3.peg.144, 469618.3.peg.1537, 469618.3.peg.2484, 469618.3.1030.peg, 469618.3.1985.peg, 469618.3.peg.1898